Organism: Homo sapiens
Evidence: text mining, prediction, high-throughput screens or automatic expansion of pathway diagrams; not curated as such by hand

Text-mined or predicted regulation:
1. Transcription factors without a cited paper, each regulates transcription of [this gene product]: CTCF [ENCODE-proximal, PAZAR, DoRothEA confidence D]; ETS1, FOXP1, PRDM14, TFAP2C [PAZAR, DoRothEA confidence D]

Target: ZNF607
Identifier: Q96SK3
Protein name: Zinc finger protein 607